MapMan bin: Solute transport > carrier-mediated transport > APC superfamily > NCS-1 family > nucleobase cation transporter (PLUTO-type)
Species: Arabidopsis thaliana
Database: MapMan bin assignment (Mercator4 X4, Ensembl Plants 39)
Identifier: 24.2.3.2.1
Parent bin: Solute transport > carrier-mediated transport > APC superfamily > NCS-1 family

Genes assigned to this bin (1):
- NCS1 (permease, cytosine/purines, uracil, thiamine, allantoin family protein)
